EMBL GEMs Lactobacillus manihotivorans DSM 13343 JCM 12514: Pentose phosphate pathway
Organism: Lactobacillus manihotivorans DSM 13343 JCM 12514
8 reactions and 10 genes.
The model file names no subsystems; reactions are grouped by the subsystem or pathway that their identifiers have in BiGG, VMH, KEGG or MetaCyc, so a group may be only a fragment of its pathway.

1. Glucose 6-phosphate dehydrogenase, EC 1.1.1.49
   D-Glucose 6-phosphate + Nicotinamide adenine dinucleotide phosphate <-> 6-phospho-D-glucono-1,5-lactone + H+ + Nicotinamide adenine dinucleotide phosphate - reduced  (cytosol)
   Genes: WP_056963004.1

2. 6-phosphogluconolactonase, EC 3.1.1.31
   6-phospho-D-glucono-1,5-lactone + H2O -> 6-Phospho-D-gluconate + H+  (cytosol)
   Genes: WP_056962407.1

3. Phosphogluconate dehydrogenase, EC 1.1.1.44
   6-Phospho-D-gluconate + Nicotinamide adenine dinucleotide phosphate -> CO2 + Nicotinamide adenine dinucleotide phosphate - reduced + D-Ribulose 5-phosphate  (cytosol)
   Genes: WP_056962206.1 or WP_056964691.1

4. Ribulose 5-phosphate 3-epimerase, EC 5.1.3.1
   D-Ribulose 5-phosphate <-> D-Xylulose 5-phosphate  (cytosol)
   Genes: WP_054713756.1

5. Transketolase, EC 2.2.1.1
   Alpha-D-Ribose 5-phosphate + D-Xylulose 5-phosphate <-> Glyceraldehyde 3-phosphate + Sedoheptulose 7-phosphate  (cytosol)
   Genes: WP_056963799.1 or (WP_054718302.1 and WP_054718305.1)

6. Transketolase, EC 2.2.1.1
   D-Erythrose 4-phosphate + D-Xylulose 5-phosphate <-> D-Fructose 6-phosphate + Glyceraldehyde 3-phosphate  (cytosol)
   Genes: WP_056963799.1 or (WP_054718302.1 and WP_054718305.1)

7. Ribose-5-phosphate isomerase, EC 5.3.1.6
   Alpha-D-Ribose 5-phosphate <-> D-Ribulose 5-phosphate  (cytosol)
   Genes: WP_054716161.1

8. Glucose 6 phosphate isomerase, EC 5.3.1.9
   D-Glucose 6-phosphate <-> Beta D glucose 6 phosphate  (cytosol)
   Genes: WP_056964073.1

Genes: WP_056963004.1, WP_056964073.1, WP_056962206.1, WP_056964691.1, WP_056962407.1, WP_054713756.1, WP_054716161.1, WP_056963799.1, WP_054718302.1, WP_054718305.1